Organism: Corynebacterium suranareeae. Proteins placed by automatic annotation (unreviewed entries).

Sub-pathway: 2-hydroxy-3-oxobutyl phosphate from D-ribulose 5-phosphate
Step 1 of 1: 3,4-dihydroxy-2-butanone-4-phosphate synthase (EC 4.1.99.12); GTP cyclohydrolase II (EC 3.5.4.25). Genes: ribA (N24_1677, A0A160PPR2)
  D-ribulose 5-phosphate = (2S)-2-hydroxy-3-oxobutyl phosphate + formate + H(+) [RHEA:18457]
  GTP + 4 H2O = 2,5-diamino-6-hydroxy-4-(5-phosphoribosylamino)-pyrimidine + formate + 2 phosphate + 3 H(+) [RHEA:23704]

Sub-pathway: 5-amino-6-(D-ribitylamino)uracil from GTP
Step 2 of 4: diaminohydroxyphosphoribosylaminopyrimidine deaminase (EC 3.5.4.26); 5-amino-6-(5-phosphoribosylamino)uracil reductase (EC 1.1.1.193). Genes: ribD (N24_1679, A0A160PSL5)
  2,5-diamino-6-hydroxy-4-(5-phosphoribosylamino)-pyrimidine + H2O + H(+) = 5-amino-6-(5-phospho-D-ribosylamino)uracil + NH4(+) [RHEA:21868]
  5-amino-6-(5-phospho-D-ribitylamino)uracil + NADP(+) = 5-amino-6-(5-phospho-D-ribosylamino)uracil + NADPH + H(+) [RHEA:17845]

Sub-pathway: riboflavin from 2-hydroxy-3-oxobutyl phosphate and 5-amino-6-(D-ribitylamino)uracil
Step 1 of 2: 6,7-dimethyl-8-ribityllumazine synthase (EC 2.5.1.78). Genes: ribH (N24_1676, A0A161JMB5)
  (2S)-2-hydroxy-3-oxobutyl phosphate + 5-amino-6-(D-ribitylamino)uracil = 6,7-dimethyl-8-(1-D-ribityl)lumazine + phosphate + 2 H2O + H(+) [RHEA:26152]

Pathway: riboflavin biosynthesis (cofactor biosynthesis) in Corynebacterium suranareeae.
